# Protein biosynthesis > translation initiation

Organism: Chlamydomonas reinhardtii
Source: MapMan bin assignment (PLAZA 5.0)

Protein biosynthesis > translation initiation > Pre-Initiation Complex (PIC) module (27):
CHLRE_02g103550v5, CHLRE_16g676314v5, CHLRE_06g308850v5, CHLRE_06g298350v5, CHLRE_06g251600v5, CHLRE_16g654500v5, CHLRE_17g697450v5, CHLRE_03g207825v5, CHLRE_01g015600v5, CHLRE_05g242300v5, CHLRE_12g515650v5, CHLRE_12g502200v5, CHLRE_12g531550v5, CHLRE_11g478128v5, CHLRE_02g098450v5, CHLRE_16g687518v5, CHLRE_03g190100v5, CHLRE_12g558650v5, CHLRE_09g417200v5, CHLRE_12g490000v5, CHLRE_06g298100v5, CHLRE_06g269450v5, CHLRE_16g662902v5, CHLRE_03g194400v5, CHLRE_12g498100v5,
CHLRE_04g217550v5, CHLRE_13g564250v5

Protein biosynthesis > translation initiation > mRNA loading (2):
CHLRE_06g298650v5, CHLRE_01g039300v5

Protein biosynthesis > translation initiation > eIF2A-eIF5B initiator tRNA carrier complex (2):
- CHLRE_02g078100v5 (uncharacterized protein)
- CHLRE_08g375900v5 (uncharacterized protein)

Identifier: 17.4
Parent bin: Protein biosynthesis
Child terms with annotated genes: Protein biosynthesis > translation initiation > Pre-Initiation Complex (PIC) module (27); Protein biosynthesis > translation initiation > mRNA loading (2); Protein biosynthesis > translation initiation > eIF2A-eIF5B initiator tRNA carrier complex (2)
